# Streptomycin biosynthesis - Parasalinivibrio latis
KEGG pathway plas00521
Organism: Parasalinivibrio latis (Prokaryotes > Bacteria > other Gammaproteobacteria > Parasalinivibrio)
Derived from the reference map by orthology, which does not show that the pathway is active here.
Only part of this genome's gene assignments is listed here.
Class: Metabolism > Biosynthesis of other secondary metabolites

dTDP-L-Rha biosynthesis, Glc-1P => dTDP-L-Rha (module M00793, complete in this genome):
(1) D-Glucose 1-phosphate => dTDP-glucose. Reaction R02328.
(2) dTDP-glucose => dTDP-4-oxo-6-deoxy-D-glucose. dTDP-glucose <=> dTDP-4-oxo-6-deoxy-D-glucose + H2O (R06513, EC 4.2.1.46). Catalysed by dTDP-glucose 4,6-dehydratase: rfbB (NF212_12630).
(3) dTDP-4-oxo-6-deoxy-D-glucose => dTDP-4-dehydro-beta-L-rhamnose. Reaction R06514.
(4) dTDP-4-dehydro-beta-L-rhamnose => dTDP-L-rhamnose. dTDP-L-rhamnose + NADP+ <=> dTDP-4-dehydro-beta-L-rhamnose + NADPH + H+ (R02777, EC 1.1.1.133). Catalysed by dTDP-4-dehydrorhamnose reductase: rfbD (NF212_12620).

Further reactions:
D-Glucose 1-phosphate <=> D-Glucose 6-phosphate (R08639, EC 5.4.2.2). Catalysed by phosphoglucomutase: pgm (NF212_12050).
myo-Inositol => 2,4,6/3,5-Pentahydroxycyclohexanone. myo-Inositol + NAD+ <=> 2,4,6/3,5-Pentahydroxycyclohexanone + NADH + H+ (R01183, EC 1.1.1.18). Catalysed by myo-inositol 2-dehydrogenase / D-chiro-inositol 1-dehydrogenase: iolG (NF212_20870), iolG (NF212_20955).

Modules complete in this genome:
dTDP-L-Rha biosynthesis, Glc-1P => dTDP-L-Rha (M00793)
